Riboflavin biosynthesis in Prevotella dentalis DSM 3688

Class: Cofactor biosynthesis. Proteins placed by automatic annotation (unreviewed entries).

Sub-pathway: 2-hydroxy-3-oxobutyl phosphate from D-ribulose 5-phosphate
Step 1 of 1: 3,4-dihydroxy-2-butanone-4-phosphate synthase (EC 4.1.99.12); GTP cyclohydrolase II (EC 3.5.4.25). Genes: ribBA (Prede_0299, F9D0V2)
  D-ribulose 5-phosphate = (2S)-2-hydroxy-3-oxobutyl phosphate + formate + H(+) [RHEA:18457]
  GTP + 4 H2O = 2,5-diamino-6-hydroxy-4-(5-phosphoribosylamino)-pyrimidine + formate + 2 phosphate + 3 H(+) [RHEA:23704]

Sub-pathway: 5-amino-6-(D-ribitylamino)uracil from GTP
Step 2 of 4: diaminohydroxyphosphoribosylaminopyrimidine deaminase (EC 3.5.4.26); 5-amino-6-(5-phosphoribosylamino)uracil reductase (EC 1.1.1.193). Genes: Prede_1206 (F9D2C1)
  2,5-diamino-6-hydroxy-4-(5-phosphoribosylamino)-pyrimidine + H2O + H(+) = 5-amino-6-(5-phospho-D-ribosylamino)uracil + NH4(+) [RHEA:21868]
  5-amino-6-(5-phospho-D-ribitylamino)uracil + NADP(+) = 5-amino-6-(5-phospho-D-ribosylamino)uracil + NADPH + H(+) [RHEA:17845]

Sub-pathway: riboflavin from 2-hydroxy-3-oxobutyl phosphate and 5-amino-6-(D-ribitylamino)uracil
Step 1 of 2: 6,7-dimethyl-8-ribityllumazine synthase (EC 2.5.1.78). Genes: ribH (Prede_2331, F9D6L2)
  (2S)-2-hydroxy-3-oxobutyl phosphate + 5-amino-6-(D-ribitylamino)uracil = 6,7-dimethyl-8-(1-D-ribityl)lumazine + phosphate + 2 H2O + H(+) [RHEA:26152]
